AGORA2 Paenibacillus alvei DSM 29: Thiamine metabolism
Organism: Paenibacillus alvei DSM 29
9 reactions and 16 genes.
Reactions are grouped by the subsystem they have in other AGORA2 strains.

1. tRNA uracil 4-sulfurtransferase (THII)
   Adenylyl-[ThiS protein] + S-sulfanylcysteine-[IscS protein] + NADPH <=> AMP + HS-[IscS protein] + NADP+ + Thiocarboxy-[ThiS protein]  (cytoplasm)
   Genes: 1206781.3.3461_21.peg

2. thiazole phosphate synthesis (THZPSN)
   ATP + L-cysteine + 1-deoxy-D-xylulose 5-phosphate + L-tyrosine => 4-Hydroxy-benzyl alcohol + 4-Methyl-5-(2-phosphoethyl)-thiazole + L-alanine + AMP + CO2 + H2O + H+ + Diphosphate  (cytoplasm)
   Genes: unknown genes and (g.25496.CDS.3712 or g.25496.CDS.3461 or g.25496.CDS.1770) and unknown gene

3. thiamine-phosphate diphosphorylase (TMPPP), EC 2.5.1.3
   2-Methyl-4-amino-5-hydroxymethylpyrimidine diphosphate + 4-Methyl-5-(2-phosphoethyl)-thiazole + H+ => Diphosphate + Thiamin monophosphate  (cytoplasm)
   Genes: 1206781.3.peg.1162

4. Thiamine-phosphate diphosphorylase (TMPPP_1)
   2-Methyl-4-amino-5-hydroxymethylpyrimidine diphosphate + 4-Methyl-5-[2-(phosphonooxy)ethyl]-1,3-thiazole-2-carboxylate + 2 H+ <=> CO2 + Diphosphate + Thiamin monophosphate  (cytoplasm)
   Genes: 1206781.3.1162_5.peg

5. Thiamin Pyrophosphokinase (Ec 2.7.6.2) (TMDPK)
   ATP + Thiamin => AMP + H+ + Thiamine diphosphate  (cytoplasm)
   Genes: g.25496.CDS.4652

6. thiaminase (TMN), EC 3.5.99.2
   H2O + Thiamin => 4-Amino-5-hydroxymethyl-2-methylpyrimidine + 4-Methyl-5-(2-hydroxyethyl)-thiazole + H+  (cytoplasm)
   Genes: g.25496.CDS.1168 or g.25496.CDS.2781

7. hydroxymethylpyrimidine kinase (ATP) (HMPK1), EC 2.7.1.49
   4-Amino-5-hydroxymethyl-2-methylpyrimidine + ATP => 4-Amino-2-methyl-5-phosphomethylpyrimidine + ADP + H+  (cytoplasm)
   Genes: 1206781.3.peg.1007 or 1206781.3.peg.1161 or 1206781.3.peg.2208

8. phosphomethylpyrimidine kinase (PMPK), EC 2.7.4.7
   4-Amino-2-methyl-5-phosphomethylpyrimidine + ATP => 2-Methyl-4-amino-5-hydroxymethylpyrimidine diphosphate + ADP  (cytoplasm)
   Genes: 1206781.3.1007_18.peg or 1206781.3.1161_18.peg or 1206781.3.2208_18.peg

9. hydroxyethylthiazole kinase (HETZK), EC 2.7.1.50
   4-Methyl-5-(2-hydroxyethyl)-thiazole + ATP => 4-Methyl-5-(2-phosphoethyl)-thiazole + ADP + H+  (cytoplasm)
   Genes: g.25496.CDS.1429